# Protein biosynthesis > ribosome biogenesis > small ribosomal subunit (SSU) > SSU processome > pre-40S ribosomal subunit nuclear assembly > UtpA module > assembly factor (UTP4/PCN)

Organism: Oryza sativa Japonica Group
Source: MapMan bin assignment (MapMan store resource 541)

Genes assigned to this bin (1):
- LOC4334021 (WD repeat-containing protein PCN)

Identifier: 17.1.3.2.1.2.1
Parent bin: Protein biosynthesis > ribosome biogenesis > small ribosomal subunit (SSU) > SSU processome > pre-40S ribosomal subunit nuclear assembly > UtpA module
